Lipopolysaccharide biosynthesis - Limnospira platensis
KEGG pathway arp00540
Organism: Limnospira platensis (Prokaryotes > Bacteria > Cyanobacteriota > Limnospira)
The steps and any description are KEGG's general ones. This genome's genes are matched to them by orthology.
Class: Metabolism > Glycan biosynthesis and metabolism

Lipopolysaccharide (LPS) is the major component of the outer membrane of Gram-negative bacteria consisting of three domains: a hydrophobic anchor called lipid A, a non-repeating core oligosaccharide (OS) and a repetitive glycan polymer called O-antigen or O-polysaccharide (O-PS). The enzymes for the biosynthesis of lipid A are well conserved among Gram-negative bacterial species. The core OS connecting lipid A with O-antigen is divided into inner and outer parts. Five core types, K-12 and R1-R4, are identified in Escherichia coli, with the common inner part composed of Kdo (ketodeoxyoctulosonic acid) and Hep (heptose) residues and the outer part made of various sugar residues. O-antigen is the most variable part used for serotyping of pathogenic Escherichia coli, where about 170 types are known. All three domains are involved in toxicity, pathogenicity, antimicrobial resistance and other activities.

Reactions
* UDP-N-acetyl-alpha-D-glucosamine => UDP-3-O-(3-hydroxytetradecanoyl)-N-acetylglucosamine. (3R)-3-Hydroxytetradecanoyl-[acyl-carrier protein] + UDP-N-acetyl-alpha-D-glucosamine <=> Acyl-carrier protein + UDP-3-O-(3-hydroxytetradecanoyl)-N-acetylglucosamine (R04567, EC 2.3.1.129). Catalysed by UDP-N-acetylglucosamine acyltransferase: lpxA (NIES39_L04550), lpxA (NIES39_O01790).
* UDP-3-O-(3-hydroxytetradecanoyl)-N-acetylglucosamine => UDP-3-O-(3-hydroxytetradecanoyl)-D-glucosamine. UDP-3-O-(3-hydroxytetradecanoyl)-N-acetylglucosamine + H2O <=> UDP-3-O-(3-hydroxytetradecanoyl)-D-glucosamine + Acetate (R04587, EC 3.5.1.108). Catalysed by UDP-3-O-[3-hydroxymyristoyl] N-acetylglucosamine deacetylase: NIES39_L04570.
* UDP-3-O-(3-hydroxytetradecanoyl)-D-glucosamine => UDP-2,3-bis(3-hydroxytetradecanoyl)glucosamine. UDP-3-O-(3-hydroxytetradecanoyl)-D-glucosamine + (3R)-3-Hydroxytetradecanoyl-[acyl-carrier protein] <=> UDP-2,3-bis(3-hydroxytetradecanoyl)glucosamine + Acyl-carrier protein (R04550, EC 2.3.1.191). Catalysed by UDP-3-O-[3-hydroxymyristoyl] glucosamine N-acyltransferase: lpxD (NIES39_R01020).
* UDP-2,3-bis(3-hydroxytetradecanoyl)glucosamine + Lipid X => Lipid A disaccharide. UDP-2,3-bis(3-hydroxytetradecanoyl)glucosamine + Lipid X <=> UDP + Lipid A disaccharide (R04606, EC 2.4.1.182). Catalysed by lipid-A-disaccharide synthase: lpxB (NIES39_L04540).
* D-glycero-beta-D-manno-Heptose 7-phosphate => D-glycero-beta-D-manno-Heptose 1,7-bisphosphate. ATP + D-glycero-beta-D-manno-Heptose 7-phosphate <=> ADP + D-glycero-beta-D-manno-Heptose 1,7-bisphosphate (R05646, EC 2.7.1.167). Catalysed by D-glycero-beta-D-manno-heptose-7-phosphate kinase: NIES39_E04170.
* D-glycero-beta-D-manno-Heptose 1-phosphate => ADP-D-glycero-beta-D-manno-heptose. ATP + D-glycero-beta-D-manno-Heptose 1-phosphate <=> Diphosphate + ADP-D-glycero-beta-D-manno-heptose (R05644, EC 2.7.7.70). Catalysed by D-glycero-beta-D-manno-heptose 1-phosphate adenylyltransferase: NIES39_K03440, NIES39_K03510.

Compounds on the reference map, across all species
UDP-N-acetyl-alpha-D-glucosamine; D-Ribulose 5-phosphate; Acyl-carrier protein; D-Arabinose 5-phosphate; 3-Deoxy-D-manno-octulosonate; Octadecanoyl-[acyl-carrier protein]; CMP-3-deoxy-D-manno-octulosonate; 3-Deoxy-D-manno-octulosonate 8-phosphate; UDP-2,3-bis(3-hydroxytetradecanoyl)glucosamine; UDP-3-O-(3-hydroxytetradecanoyl)-N-acetylglucosamine; Lipid X; 2,3,2'3'-Tetrakis(3-hydroxytetradecanoyl)-D-glucosaminyl-1,6-beta-D-glucosamine 1,4'-bisphosphate; Lipid A disaccharide; Dodecanoyl-[acyl-carrier protein]; Sedoheptulose 7-phosphate; Tetradecanoyl-[acp]; UDP-3-O-(3-hydroxytetradecanoyl)-D-glucosamine; 3-Deoxy-D-manno-octulosonyl-lipid IV(A); KDO2-lipid IVA; KDO2-lipid A; Lauroyl-KDO2-lipid IV(A); ADP-D-glycero-beta-D-manno-heptose; ADP-L-glycero-beta-D-manno-heptose; D-glycero-beta-D-manno-Heptose 7-phosphate; D-glycero-beta-D-manno-Heptose 1-phosphate; D-glycero-beta-D-manno-Heptose 1,7-bisphosphate; 4-O-Phospho-alpha-Kdo-(2->6)-lipid IVA; D-glycero-alpha-D-manno-Heptose 7-phosphate; D-glycero-alpha-D-manno-Heptose 1,7-bisphosphate; D-glycero-alpha-D-manno-Heptose 1-phosphate; GDP-D-glycero-alpha-D-manno-heptose; Lipid IIA; alpha-Kdo-(2->4)-alpha-Kdo-(2->6)-[4-P-L-Ara4N]-lipid A; (9Z)-Hexadec-9-enoyl-KDO2-lipid IV(A); KDO2-lipid A 1-diphosphate; PEtN-KDO2-lipid A; KDO2-lipid A 1-(2-aminoethyl diphosphate); KDO2-lipid A 1,4'-bis(2-aminoethyl diphosphate); Lipid IVB; Deacyl-lipid IVB; Deacyl-lipid IVA; H. pylori KDO2-lipid A; Palmitoleoyl-myristoyl-KDO2-lipid A; 3'-O-Deacylated KDO2-lipid A; C16-KDO2-lipid A; 1-Dephospho-KDO2-lipid A; 1-PEtN-KDO2-lipid A; 1-PEtN-KDO-lipid A; 4'-Dephosphorylated 1-PEtN-KDO-lipid A; H. pylori KDO-lipid A; Stearoyl-KDO2-lipid IVA; Lipid IIB; (S)-2-Hydroxymyristate-modified lipid A; H. pylori KDO2-lipid IVA

Related pathways
* Pentose phosphate pathway; Amino sugar and nucleotide sugar metabolism
